UDP-alpha-D-xylose biosynthesis in Phenylobacterium parvum

Class: Nucleotide-sugar biosynthesis. Proteins placed by automatic annotation (unreviewed entries).

Other members. Genes: HYN04_08730 (A0A2Z3HWY8)
